Methylglyoxal Metabolism in Rosenbergiella nectarea 8N4
Subsystem of EMBL GEMs Rosenbergiella nectarea 8N4, a genome-scale metabolic model of Rosenbergiella nectarea 8N4. It holds 5 reactions and 9 genes.
The model file names no subsystems; reactions are grouped by the subsystem or pathway that their identifiers have in BiGG, VMH, KEGG or MetaCyc, so a group may be only a fragment of its pathway.

reaction | equation | compartment | EC | gene rule | PMID
LCARR: Lacaldehyde reductase (R-propane-1,2-diol forming) | H+ + D-Lactaldehyde + NADH <-> (R)-Propane-1,2-diol + NAD+ | cytosol | 1.1.1.77 | WP_092677679.1 | -
MGSA: Methylglyoxal synthase | Dihydroxyacetone phosphate -> Methylglyoxal + Phosphate | cytosol | 4.2.3.3 | WP_092677868.1 (can also be spontaneous) | -
ALR2: Aldose reductase (methylglyoxal) | H+ + Methylglyoxal + NADPH -> Acetol + NADP+ | cytosol | 1.1.1.- | WP_092673112.1 or WP_092676566.1 or WP_092678141.1 | -
LGTHL: Lactoylglutathione lyase | Reduced glutathione + Methylglyoxal -> (R)-S-Lactoylglutathione | cytosol | 4.4.1.5 | WP_092672359.1 or WP_092673723.1 or WP_092673893.1 | -
GLYOX: Hydroxyacylglutathione hydrolase | H2O + (R)-S-Lactoylglutathione -> Reduced glutathione + H+ + D-Lactate | cytosol | 3.1.2.6 | WP_092678079.1 | -